Urate degradation in Limimaricola soesokkakensis

Class: Purine metabolism. Proteins placed by automatic annotation (unreviewed entries).

Other members. Genes: CLV79_10750 (A0A1X6ZNR0)
